Organism: Cenchrus purpureus
Source: MapMan bin assignment (PLAZA 5.0)

Genes assigned to this bin (4):
GWHGAORA056757, GWHGAORA038090, GWHGAORA003142, GWHGAORA023568

MapMan bin: Cell cycle organisation > organelle division > plastid division > FtsZ prokaryotic-tubulin filaments > component FtsZ2
Identifier: 13.6.1.1.2
Parent bin: Cell cycle organisation > organelle division > plastid division > FtsZ prokaryotic-tubulin filaments
